Cytoskeleton organisation > microtubular network > microtubule Tubulin heterodimer formation > Augmin gamma-Tubulin Ring Complex recruiting complex > component AUG2
Glycine max, MapMan bin assignment (MapMan store resource 533)

Identifier: 20.1.2.2.2
Parent bin: Cytoskeleton organisation > microtubular network > microtubule Tubulin heterodimer formation > Augmin gamma-Tubulin Ring Complex recruiting complex

Genes assigned to this bin (2):
- LOC100808048 (AUGMIN subunit 2)
- LOC100816472 (AUGMIN subunit 2)
